MapMan bin: Carbohydrate metabolism > nucleotide sugar biosynthesis > UDP-N-acetylglucosamine biosynthesis > de novo biosynthesis > UDP-N-acetylglucosamine pyrophosphorylase
Species: Pisum sativum
Database: MapMan bin assignment (PLAZA 5.0)
Identifier: 3.13.9.1.4
Parent bin: Carbohydrate metabolism > nucleotide sugar biosynthesis > UDP-N-acetylglucosamine biosynthesis > de novo biosynthesis

Genes assigned to this bin (1):
- Psat7g088440
